Arginine and proline metabolism - Kaistella carnis
KEGG pathway ccas00330
Organism: Kaistella carnis (Prokaryotes > Bacteria > Bacteroidota > Kaistella)
The steps and any description are KEGG's general ones. This genome's genes are matched to them by orthology.
Class: Metabolism > Amino acid metabolism

Proline metabolism (module M00972, complete in this genome):
(1) L-Ornithine <=> L-Glutamate 5-semialdehyde. L-Ornithine + 2-Oxoglutarate <=> L-Glutamate 5-semialdehyde + L-Glutamate (R00667, EC 2.6.1.13). Catalysed by ornithine--oxo-acid transaminase: rocD (EIB73_07630).
(2) L-Glutamate 5-semialdehyde <=> (S)-1-Pyrroline-5-carboxylate. L-Glutamate 5-semialdehyde <=> (S)-1-Pyrroline-5-carboxylate + H2O (R03314). Non-enzymatic.
(3) (S)-1-Pyrroline-5-carboxylate <=> L-Proline. L-Proline + NAD+ <=> (S)-1-Pyrroline-5-carboxylate + NADH + H+ (R01248, EC 1.5.1.2). Catalysed by pyrroline-5-carboxylate reductase: EIB73_07745. Alternatively: L-Proline + NADP+ <=> (S)-1-Pyrroline-5-carboxylate + NADPH + H+ (R01251, EC 1.5.1.2). Catalysed by pyrroline-5-carboxylate reductase: EIB73_07745.
(4) L-Proline => (S)-1-Pyrroline-5-carboxylate. L-Proline + Quinone <=> (S)-1-Pyrroline-5-carboxylate + Hydroquinone (R01253, EC 1.5.5.2). Catalysed by proline dehydrogenase: EIB73_01010.

Polyamine biosynthesis, arginine => agmatine => putrescine => spermidine (module M00133, partly present):
(1) L-Arginine => Agmatine. L-Arginine <=> Agmatine + CO2 (R00566, EC 4.1.1.19). Catalysed by arginine decarboxylase: EIB73_08815.
(2) Agmatine => Putrescine. Agmatine + H2O <=> Putrescine + Urea (R01157, EC 3.5.3.11). Catalysed by agmatinase: speB (EIB73_08785).
(3) New starting compound: S-Adenosyl-L-methionine => S-Adenosylmethioninamine. Reaction R00178. No gene is listed for this step.
(4) S-Adenosylmethioninamine + Putrescine => Spermidine. Reaction R01920. No gene is listed for this step.

GABA biosynthesis, eukaryotes, putrescine => GABA (module M00135, partly present):
(1) Putrescine => N-Acetylputrescine. Reaction R01156. No gene is listed for this step.
(2) N-Acetylputrescine => N4-Acetylaminobutanal. N-Acetylputrescine + H2O + Oxygen <=> N4-Acetylaminobutanal + Ammonia + Hydrogen peroxide (R04025, EC 1.4.3.4). Catalysed by monoamine oxidase: EIB73_01380.
(3) N4-Acetylaminobutanal => 4-Acetamidobutanoate. N4-Acetylaminobutanal + NAD+ + H2O <=> 4-Acetamidobutanoate + NADH + H+ (R05050, EC 1.2.1.3). Catalysed by aldehyde dehydrogenase (NAD+): EIB73_00960, EIB73_14005.
(4) 4-Acetamidobutanoate => 4-Aminobutanoate. Reaction R01987. No gene is listed for this step.

Further reactions:
  L-Glutamate 5-semialdehyde => L-Glutamate. L-Glutamate 5-semialdehyde + NADP+ + H2O <=> L-Glutamate + NADPH + H+ (R13148, EC 1.2.1.88). Catalysed by 1-pyrroline-5-carboxylate dehydrogenase: pruA (EIB73_09515).
  4-Aminobutyraldehyde => 4-Aminobutanoate. 4-Aminobutyraldehyde + NADP+ + H2O <=> 4-Aminobutanoate + NADPH + H+ (R01986, EC 1.2.1.3). Catalysed by aldehyde dehydrogenase (NAD+): EIB73_00960, EIB73_14005.
  4-Aminobutyraldehyde => 4-Aminobutanoate. 4-Aminobutyraldehyde + NAD+ + H2O <=> 4-Aminobutanoate + NADH + H+ (R02549, EC 1.2.1.3). Catalysed by aldehyde dehydrogenase (NAD+): EIB73_00960, EIB73_14005.
  L-Glutamate 5-semialdehyde => L-Glutamate. L-Glutamate 5-semialdehyde + NAD+ + H2O <=> L-Glutamate + NADH + H+ (R00245, EC 1.2.1.88). Catalysed by 1-pyrroline-5-carboxylate dehydrogenase: pruA.
  (S)-1-Pyrroline-5-carboxylate => L-Glutamate. (S)-1-Pyrroline-5-carboxylate + NAD+ + 2 H2O <=> L-Glutamate + NADH + H+ (R00707, EC 1.2.1.88). Catalysed by 1-pyrroline-5-carboxylate dehydrogenase: pruA.
  L-1-Pyrroline-3-hydroxy-5-carboxylate => Hydroxyproline. Hydroxyproline + NAD+ <=> L-1-Pyrroline-3-hydroxy-5-carboxylate + NADH + H+ (R03291, EC 1.5.1.2). Catalysed by pyrroline-5-carboxylate reductase: EIB73_07745.
  L-1-Pyrroline-3-hydroxy-5-carboxylate => Hydroxyproline. Hydroxyproline + NADP+ <=> L-1-Pyrroline-3-hydroxy-5-carboxylate + NADPH + H+ (R03293, EC 1.5.1.2). Catalysed by pyrroline-5-carboxylate reductase: EIB73_07745.
  L-4-Hydroxyglutamate semialdehyde => L-erythro-4-Hydroxyglutamate. L-erythro-4-Hydroxyglutamate + NADH + H+ <=> L-4-Hydroxyglutamate semialdehyde + NAD+ + H2O (R05051, EC 1.2.1.88). Catalysed by 1-pyrroline-5-carboxylate dehydrogenase: pruA.
  L-erythro-4-Hydroxyglutamate => (4R)-4-Hydroxy-2-oxoglutarate. L-erythro-4-Hydroxyglutamate + 2-Oxoglutarate <=> (4R)-4-Hydroxy-2-oxoglutarate + L-Glutamate (R05052, EC 2.6.1.1). Catalysed by aspartate aminotransferase: EIB73_02255, EIB73_02565, EIB73_07760.
  L-1-Pyrroline-3-hydroxy-5-carboxylate => L-erythro-4-Hydroxyglutamate. L-1-Pyrroline-3-hydroxy-5-carboxylate + NAD+ + 2 H2O <=> L-erythro-4-Hydroxyglutamate + NADH + H+ (R04444, EC 1.2.1.88). Catalysed by 1-pyrroline-5-carboxylate dehydrogenase: pruA.
  L-1-Pyrroline-3-hydroxy-5-carboxylate => L-erythro-4-Hydroxyglutamate. L-1-Pyrroline-3-hydroxy-5-carboxylate + NADP+ + 2 H2O <=> L-erythro-4-Hydroxyglutamate + NADPH + H+ (R04445, EC 1.2.1.88). Catalysed by 1-pyrroline-5-carboxylate dehydrogenase: pruA.
  Peptide => L-Proline. Peptide + H2O <=> L-Proline + Peptide (R00135, EC 3.4.11.5). Catalysed by proline iminopeptidase: EIB73_06575.

Modules complete in this genome:
  Proline degradation, proline => glutamate (M00970)
  Proline metabolism (M00972)
